DNA replication in Humibacter ginsenosidimutans

Class: Genetic information processing. Proteins placed by automatic annotation (unreviewed entries).

Member: ribonucleoside-diphosphate reductase (EC 1.17.4.1). Genes: FPZ11_07255 (A0A5B8M3N8), FPZ11_07265 (A0A5B8MAJ7)
  a 2'-deoxyribonucleoside 5'-diphosphate + [thioredoxin]-disulfide + H2O = a ribonucleoside 5'-diphosphate + [thioredoxin]-dithiol [RHEA:23252]
